MDP0000441454 targets (part 2 of 2)
Malus domestica, PlantRegMap

Method: promoter scan with the factor's binding motif, no further support

Genes with the motif in their promoter, continued:
MDP0000269936, MDP0000270036, MDP0000270052, MDP0000270134, MDP0000270251, MDP0000270399, MDP0000270443, MDP0000270499, MDP0000270684, MDP0000270950, MDP0000271021, MDP0000271349, MDP0000271420, MDP0000271736, MDP0000271924, MDP0000271968, MDP0000272063, MDP0000272120, MDP0000272394, MDP0000272661, MDP0000273124, MDP0000273157, MDP0000273645, MDP0000273752, MDP0000273795,
MDP0000274149, MDP0000274319, MDP0000274376, MDP0000274495, MDP0000274556, MDP0000274723, MDP0000274848, MDP0000274867, MDP0000275088, MDP0000275260, MDP0000275284, MDP0000275331, MDP0000275417, MDP0000275454, MDP0000275455, MDP0000275583, MDP0000275660, MDP0000275811, MDP0000275837, MDP0000276133, MDP0000276169, MDP0000276278, MDP0000276626, MDP0000276770, MDP0000276976,
MDP0000277095, MDP0000277184, MDP0000277371, MDP0000277460, MDP0000277510, MDP0000277693, MDP0000277827, MDP0000277847, MDP0000278157, MDP0000278400, MDP0000278408, MDP0000278441, MDP0000278619, MDP0000279087, MDP0000279516, MDP0000279611, MDP0000279645, MDP0000279956, MDP0000280145, MDP0000280165, MDP0000280253, MDP0000280305, MDP0000280469, MDP0000280601, MDP0000280674,
MDP0000280819, MDP0000280847, MDP0000280885, MDP0000280970, MDP0000281231, MDP0000281233, MDP0000281264, MDP0000281425, MDP0000281540, MDP0000281627, MDP0000281711, MDP0000281885, MDP0000281921, MDP0000281934, MDP0000282105, MDP0000282232, MDP0000282271, MDP0000282278, MDP0000282435, MDP0000282628, MDP0000282814, MDP0000282950, MDP0000283022, MDP0000283106, MDP0000283282,
MDP0000283684, MDP0000283879, MDP0000283992, MDP0000284129, MDP0000284145, MDP0000284245, MDP0000284296, MDP0000284946, MDP0000285017, MDP0000285110, MDP0000285119, MDP0000285229, MDP0000285371, MDP0000285539, MDP0000285589, MDP0000285599, MDP0000285624, MDP0000286238, MDP0000286274, MDP0000286298, MDP0000286321, MDP0000286390, MDP0000286715, MDP0000286811, MDP0000286850,
MDP0000287066, MDP0000287198, MDP0000287289, MDP0000287735, MDP0000288107, MDP0000288311, MDP0000288395, MDP0000288579, MDP0000288906, MDP0000289039, MDP0000289045, MDP0000289099, MDP0000289260, MDP0000289353, MDP0000289416, MDP0000289755, MDP0000289874, MDP0000289926, MDP0000290045, MDP0000290061, MDP0000290476, MDP0000290738, MDP0000290997, MDP0000291236, MDP0000291502,
MDP0000291544, MDP0000291710, MDP0000291866, MDP0000292312, MDP0000292375, MDP0000292484, MDP0000292896, MDP0000293231, MDP0000293276, MDP0000293451, MDP0000293613, MDP0000293881, MDP0000293963, MDP0000293971, MDP0000294097, MDP0000294159, MDP0000294379, MDP0000294382, MDP0000294547, MDP0000294673, MDP0000294868, MDP0000295077, MDP0000295227, MDP0000295438, MDP0000295590,
MDP0000295606, MDP0000295641, MDP0000295757, MDP0000295793, MDP0000295799, MDP0000295807, MDP0000295841, MDP0000296344, MDP0000296410, MDP0000296508, MDP0000296542, MDP0000296747, MDP0000296805, MDP0000296865, MDP0000296971, MDP0000297049, MDP0000297052, MDP0000297391, MDP0000297448, MDP0000297459, MDP0000297646, MDP0000297851, MDP0000297895, MDP0000297929, MDP0000298072,
MDP0000298286, MDP0000298414, MDP0000298555, MDP0000298567, MDP0000298638, MDP0000298815, MDP0000298879, MDP0000299090, MDP0000299365, MDP0000299377, MDP0000299565, MDP0000299633, MDP0000300454, MDP0000300496, MDP0000300596, MDP0000300610, MDP0000300696, MDP0000300714, MDP0000300987, MDP0000301169, MDP0000301194, MDP0000301195, MDP0000301226, MDP0000301858, MDP0000302007,
MDP0000302105, MDP0000302311, MDP0000302512, MDP0000302570, MDP0000302859, MDP0000303078, MDP0000303097, MDP0000303353, MDP0000303386, MDP0000303407, MDP0000303449, MDP0000303509, MDP0000303560, MDP0000303782, MDP0000303941, MDP0000304147, MDP0000304263, MDP0000304428, MDP0000304451, MDP0000304689, MDP0000304996, MDP0000305245, MDP0000305567, MDP0000305714, MDP0000305814,
MDP0000306032, MDP0000306144, MDP0000306701, MDP0000306786, MDP0000307049, MDP0000307062, MDP0000307080, MDP0000307564, MDP0000307691, MDP0000307705, MDP0000307912, MDP0000308157, MDP0000308180, MDP0000308205, MDP0000308279, MDP0000308670, MDP0000308722, MDP0000308771, MDP0000309152, MDP0000309310, MDP0000309396, MDP0000309445, MDP0000309517, MDP0000309544, MDP0000309661,
MDP0000309760, MDP0000309881, MDP0000309915, MDP0000309916, MDP0000309933, MDP0000309992, MDP0000310111, MDP0000310168, MDP0000310268, MDP0000310656, MDP0000310842, MDP0000310871, MDP0000311033, MDP0000311086, MDP0000311130, MDP0000311145, MDP0000311242, MDP0000311304, MDP0000311558, MDP0000311620, MDP0000311696, MDP0000311698, MDP0000311857, MDP0000312014, MDP0000312022,
MDP0000312032, MDP0000312055, MDP0000312091, MDP0000312093, MDP0000312143, MDP0000312239, MDP0000312449, MDP0000312509, MDP0000313089, MDP0000313283, MDP0000313434, MDP0000313452, MDP0000313504, MDP0000313626, MDP0000314016, MDP0000314076, MDP0000314156, MDP0000314161, MDP0000314223, MDP0000314254, MDP0000314596, MDP0000314606, MDP0000314708, MDP0000314884, MDP0000314968,
MDP0000315075, MDP0000315114, MDP0000315227, MDP0000315264, MDP0000315398, MDP0000315895, MDP0000316126, MDP0000316281, MDP0000316379, MDP0000316485, MDP0000316658, MDP0000316703, MDP0000316765, MDP0000316942, MDP0000317457, MDP0000317555, MDP0000317594, MDP0000317816, MDP0000318035, MDP0000318127, MDP0000318389, MDP0000318455, MDP0000318487, MDP0000318547, MDP0000318702,
MDP0000318977, MDP0000319019, MDP0000319105, MDP0000319110, MDP0000319147, MDP0000319171, MDP0000319299, MDP0000319486, MDP0000319566, MDP0000319629, MDP0000319956, MDP0000320062, MDP0000320093, MDP0000320123, MDP0000320124, MDP0000320309, MDP0000320360, MDP0000320505, MDP0000320510, MDP0000320656, MDP0000320778, MDP0000320982, MDP0000321001, MDP0000321091, MDP0000321160,
MDP0000321244, MDP0000321407, MDP0000321588, MDP0000321759, MDP0000321770, MDP0000321918, MDP0000321946, MDP0000321967, MDP0000322091, MDP0000322247, MDP0000322388, MDP0000322439, MDP0000323049, MDP0000323050, MDP0000323296, MDP0000323375, MDP0000323739, MDP0000324375, MDP0000324635, MDP0000325328, MDP0000326822, MDP0000327088, MDP0000327504, MDP0000328560, MDP0000328833,
MDP0000328856, MDP0000329192, MDP0000329654, MDP0000329941, MDP0000329942, MDP0000329986, MDP0000330134, MDP0000330738, MDP0000331149, MDP0000331309, MDP0000332757, MDP0000333050, MDP0000334081, MDP0000334150, MDP0000334397, MDP0000334850, MDP0000334857, MDP0000335063, MDP0000336612, MDP0000337041, MDP0000337158, MDP0000337675, MDP0000338065, MDP0000338339, MDP0000338411,
MDP0000338511, MDP0000338651, MDP0000339213, MDP0000339553, MDP0000340087, MDP0000340257, MDP0000341009, MDP0000342186, MDP0000344211, MDP0000345553, MDP0000347010, MDP0000347577, MDP0000348003, MDP0000348011, MDP0000348107, MDP0000349573, MDP0000350229, MDP0000350570, MDP0000350866, MDP0000351396, MDP0000351855, MDP0000352604, MDP0000352616, MDP0000352672, MDP0000352790,
MDP0000352862, MDP0000353801, MDP0000354060, MDP0000354364, MDP0000355064, MDP0000355236, MDP0000355717, MDP0000356735, MDP0000357753, MDP0000357852, MDP0000357865, MDP0000357884, MDP0000358125, MDP0000358548, MDP0000358659, MDP0000358798, MDP0000358867, MDP0000358949, MDP0000358955, MDP0000359042, MDP0000359053, MDP0000359154, MDP0000359199, MDP0000359336, MDP0000359773,
MDP0000359816, MDP0000359906, MDP0000360526, MDP0000361139, MDP0000361449, MDP0000361781, MDP0000361899, MDP0000362044, MDP0000362929, MDP0000363273, MDP0000364750, MDP0000365274, MDP0000365467, MDP0000365927, MDP0000368098, MDP0000368163, MDP0000368415, MDP0000368555, MDP0000369610, MDP0000371681, MDP0000371724, MDP0000372904, MDP0000373126, MDP0000373434, MDP0000375160,
MDP0000377291, MDP0000379091, MDP0000379288, MDP0000379429, MDP0000380467, MDP0000380660, MDP0000381662, MDP0000385086, MDP0000385168, MDP0000386726, MDP0000387486, MDP0000388537, MDP0000388583, MDP0000389745, MDP0000390773, MDP0000392374, MDP0000392459, MDP0000394168, MDP0000394527, MDP0000394528, MDP0000394813, MDP0000394861, MDP0000395807, MDP0000396340, MDP0000398639,
MDP0000399295, MDP0000399301, MDP0000400108, MDP0000402583, MDP0000402781, MDP0000402954, MDP0000405003, MDP0000405576, MDP0000408297, MDP0000408310, MDP0000409495, MDP0000411403, MDP0000412192, MDP0000412263, MDP0000413959, MDP0000414898, MDP0000415081, MDP0000415109, MDP0000419442, MDP0000420267, MDP0000420268, MDP0000420580, MDP0000421533, MDP0000421777, MDP0000421946,
MDP0000422036, MDP0000422832, MDP0000425942, MDP0000426029, MDP0000428396, MDP0000429824, MDP0000430682, MDP0000431419, MDP0000437997, MDP0000439660, MDP0000440829, MDP0000442222, MDP0000442867, MDP0000443053, MDP0000446835, MDP0000447987, MDP0000448915, MDP0000449918, MDP0000453114, MDP0000453207, MDP0000456401, MDP0000459293, MDP0000459561, MDP0000460066, MDP0000460119,
MDP0000460433, MDP0000461883, MDP0000461913, MDP0000462413, MDP0000463489, MDP0000468470, MDP0000468851, MDP0000469256, MDP0000471111, MDP0000471879, MDP0000473323, MDP0000473694, MDP0000474919, MDP0000476333, MDP0000478512, MDP0000481448, MDP0000481590, MDP0000482585, MDP0000483489, MDP0000485268, MDP0000487241, MDP0000488071, MDP0000488395, MDP0000489011, MDP0000489368,
MDP0000490525, MDP0000490903, MDP0000491511, MDP0000491593, MDP0000492359, MDP0000492954, MDP0000493188, MDP0000493355, MDP0000493838, MDP0000497168, MDP0000497335, MDP0000498356, MDP0000498460, MDP0000499214, MDP0000501204, MDP0000501226, MDP0000501474, MDP0000501504, MDP0000503341, MDP0000503723, MDP0000504308, MDP0000504670, MDP0000505247, MDP0000505414, MDP0000506508,
MDP0000507001, MDP0000510393, MDP0000511060, MDP0000511642, MDP0000513891, MDP0000514812, MDP0000515800, MDP0000517743, MDP0000518321, MDP0000519234, MDP0000520097, MDP0000522643, MDP0000522996, MDP0000523104, MDP0000523534, MDP0000523602, MDP0000523939, MDP0000524493, MDP0000527046, MDP0000527615, MDP0000527966, MDP0000528658, MDP0000529471, MDP0000529836, MDP0000532759,
MDP0000533076, MDP0000534564, MDP0000536442, MDP0000536732, MDP0000538004, MDP0000538912, MDP0000540373, MDP0000540768, MDP0000543650, MDP0000551179, MDP0000552270, MDP0000552419, MDP0000552812, MDP0000553826, MDP0000555942, MDP0000557254, MDP0000557551, MDP0000558200, MDP0000558250, MDP0000560702, MDP0000561437, MDP0000561479, MDP0000561715, MDP0000562934, MDP0000564897,
MDP0000565128, MDP0000566126, MDP0000567418, MDP0000567844, MDP0000567960, MDP0000568273, MDP0000568913, MDP0000569169, MDP0000569936, MDP0000570816, MDP0000573171, MDP0000573228, MDP0000573485, MDP0000574113, MDP0000575740, MDP0000576268, MDP0000576756, MDP0000579840, MDP0000580900, MDP0000580952, MDP0000581417, MDP0000581661, MDP0000583434, MDP0000585239, MDP0000585315,
MDP0000585977, MDP0000588068, MDP0000588667, MDP0000591257, MDP0000591370, MDP0000593263, MDP0000593502, MDP0000593593, MDP0000595295, MDP0000595826, MDP0000595961, MDP0000596566, MDP0000597222, MDP0000598249, MDP0000598628, MDP0000601734, MDP0000602435, MDP0000603311, MDP0000603399, MDP0000604493, MDP0000604762, MDP0000605454, MDP0000607828, MDP0000608505, MDP0000608768,
MDP0000610242, MDP0000610716, MDP0000612130, MDP0000616396, MDP0000617707, MDP0000617758, MDP0000618700, MDP0000619822, MDP0000621181, MDP0000621460, MDP0000622085, MDP0000622392, MDP0000623330, MDP0000625182, MDP0000627820, MDP0000629767, MDP0000630281, MDP0000630439, MDP0000631393, MDP0000634475, MDP0000634676, MDP0000636355, MDP0000638634, MDP0000639132, MDP0000640923,
MDP0000642077, MDP0000643216, MDP0000643547, MDP0000643607, MDP0000646610, MDP0000648644, MDP0000648844, MDP0000649175, MDP0000649508, MDP0000649987, MDP0000650449, MDP0000651617, MDP0000651885, MDP0000652898, MDP0000653365, MDP0000656260, MDP0000656794, MDP0000657082, MDP0000657132, MDP0000657507, MDP0000659407, MDP0000659695, MDP0000660594, MDP0000660892, MDP0000662845,
MDP0000664222, MDP0000665272, MDP0000665658, MDP0000665685, MDP0000666438, MDP0000667088, MDP0000667209, MDP0000668354, MDP0000669078, MDP0000669738, MDP0000670228, MDP0000674305, MDP0000677008, MDP0000677258, MDP0000681060, MDP0000682570, MDP0000683853, MDP0000684656, MDP0000684831, MDP0000686969, MDP0000687458, MDP0000688415, MDP0000689946, MDP0000690140, MDP0000691472,
MDP0000691718, MDP0000692845, MDP0000693042, MDP0000694565, MDP0000695875, MDP0000696333, MDP0000698929, MDP0000699888, MDP0000700267, MDP0000700519, MDP0000700875, MDP0000702542, MDP0000703817, MDP0000703834, MDP0000708887, MDP0000709297, MDP0000710349, MDP0000710481, MDP0000710578, MDP0000710740, MDP0000711347, MDP0000711374, MDP0000714571, MDP0000716430, MDP0000716645,
MDP0000716794, MDP0000717056, MDP0000719216, MDP0000719617, MDP0000720656, MDP0000723229, MDP0000724110, MDP0000724726, MDP0000726351, MDP0000729215, MDP0000729751, MDP0000729984, MDP0000730693, MDP0000731123, MDP0000732058, MDP0000732133, MDP0000732207, MDP0000734535, MDP0000735252, MDP0000736508, MDP0000737014, MDP0000737130, MDP0000738420, MDP0000738603, MDP0000739149,
MDP0000739359, MDP0000739900, MDP0000744725, MDP0000748068, MDP0000748669, MDP0000750318, MDP0000750489, MDP0000752092, MDP0000753149, MDP0000755270, MDP0000756983, MDP0000757189, MDP0000759001, MDP0000759797, MDP0000760071, MDP0000760802, MDP0000761327, MDP0000761359, MDP0000761683, MDP0000762895, MDP0000762906, MDP0000764137, MDP0000764227, MDP0000764740, MDP0000766241,
MDP0000766517, MDP0000767216, MDP0000769057, MDP0000769340, MDP0000769492, MDP0000769702, MDP0000770059, MDP0000771045, MDP0000771647, MDP0000772535, MDP0000773021, MDP0000773674, MDP0000774025, MDP0000778798, MDP0000781460, MDP0000783420, MDP0000784187, MDP0000785223, MDP0000787137, MDP0000787281, MDP0000788345, MDP0000788964, MDP0000789719, MDP0000789992, MDP0000792394,
MDP0000792416, MDP0000793744, MDP0000798662, MDP0000798964, MDP0000800344, MDP0000803194, MDP0000804361, MDP0000804929, MDP0000807458, MDP0000807498, MDP0000807796, MDP0000807952, MDP0000809746, MDP0000810262, MDP0000811444, MDP0000812416, MDP0000813710, MDP0000820227, MDP0000824044, MDP0000826052, MDP0000829670, MDP0000829925, MDP0000831505, MDP0000831840, MDP0000832081,
MDP0000833391, MDP0000834194, MDP0000834630, MDP0000835413, MDP0000835914, MDP0000837613, MDP0000838167, MDP0000838695, MDP0000839021, MDP0000839291, MDP0000839414, MDP0000840152, MDP0000840330, MDP0000840360, MDP0000840417, MDP0000840574, MDP0000841703, MDP0000842120, MDP0000842314, MDP0000842815, MDP0000843691, MDP0000843913, MDP0000844351, MDP0000846070, MDP0000846907,
MDP0000851370, MDP0000852334, MDP0000853568, MDP0000854142, MDP0000854437, MDP0000856032, MDP0000856686, MDP0000857317, MDP0000857446, MDP0000857775, MDP0000859052, MDP0000859227, MDP0000860613, MDP0000861205, MDP0000862169, MDP0000862750, MDP0000863049, MDP0000864421, MDP0000864525, MDP0000864658, MDP0000865807, MDP0000868962, MDP0000871011, MDP0000871206, MDP0000871207,
MDP0000872094, MDP0000872370, MDP0000873276, MDP0000873573, MDP0000874928, MDP0000875867, MDP0000878778, MDP0000879985, MDP0000880838, MDP0000881238, MDP0000881951, MDP0000883315, MDP0000884186, MDP0000887001, MDP0000888078, MDP0000888095, MDP0000888912, MDP0000890854, MDP0000893502, MDP0000894041, MDP0000894066, MDP0000895514, MDP0000896198, MDP0000896455, MDP0000897253,
MDP0000897594, MDP0000899251, MDP0000899392, MDP0000900422, MDP0000901729, MDP0000902193, MDP0000902209, MDP0000902960, MDP0000903265, MDP0000903417, MDP0000903665, MDP0000903895, MDP0000905316, MDP0000906869, MDP0000907631, MDP0000909752, MDP0000909991, MDP0000911506, MDP0000912900, MDP0000914438, MDP0000916403, MDP0000917005, MDP0000918263, MDP0000918472, MDP0000918502,
MDP0000921319, MDP0000921402, MDP0000921612, MDP0000922313, MDP0000922723, MDP0000923102, MDP0000923628, MDP0000923670, MDP0000924219, MDP0000927934, MDP0000928741, MDP0000928829, MDP0000929634, MDP0000929983, MDP0000930268, MDP0000930498, MDP0000930755, MDP0000930760, MDP0000932170, MDP0000932374, MDP0000932888, MDP0000932913, MDP0000933010, MDP0000934046, MDP0000935120,
MDP0000936819, MDP0000938427, MDP0000940086, MDP0000940828, MDP0000942678, MDP0000943643, MDP0000943929, MDP0000945767, MDP0000947744, MDP0000950057, MDP0000950609, MDP0000951714, MDP0000951802, MDP0000952005
